UDP-alpha-D-glucuronate biosynthesis in Terrihabitans soli

Class: Nucleotide-sugar biosynthesis. Proteins placed by automatic annotation (unreviewed entries).

Sub-pathway: UDP-alpha-D-glucuronate from UDP-alpha-D-glucose
Step 1 of 1: UDP-glucose 6-dehydrogenase (EC 1.1.1.22). Genes: ugdH (IZ6_07300, A0A6S6QQF5), rkpK (IZ6_26760, A0A6S6QY36)
  UDP-alpha-D-glucose + 2 NAD(+) + H2O = UDP-alpha-D-glucuronate + 2 NADH + 3 H(+) [RHEA:23596]
